Tyrosine metabolism in Streptomyces sp HPH0547
Subsystem of AGORA2 Streptomyces sp HPH0547, a genome-scale metabolic model of Streptomyces sp HPH0547, version 2.01. It holds 11 reactions and 18 genes.

1. 3-Hydroxy-L-Tyrosine Carboxy-Lyase (3HLYTCL), EC 4.1.1.28
   L-dopa + H+ -> CO2 + Dopamine  (cytosol)
   Genes: HMPREF1486_RS31065

2. 5 carboxymethyl 2 hydroxymuconate delta isomerase (5CM2HMUDI), EC 5.3.3.10
   5-Carboxymethyl-2-hydroxymuconate <-> 5-Carboxy-2-oxohept-3-enedioate  (cytosol)
   Genes: HMPREF1486_RS15685

3. Fumarylacetoacetase (FUMAC), EC 3.7.1.2
   4-fumarylacetoacetate(2-) + H2O -> Acetoacetate + Fumarate + H+  (cytosol)
   Genes: HMPREF1486_RS29150 or HMPREF1486_RS15015

4. Arogenate dehydrogenase (NAD+) (L_AROND), EC 1.3.1.43
   L-Arogenate + NAD+ <-> CO2 + NADH + L-tyrosine  (cytosol)
   Genes: HMPREF1486_RS05745

5. Arogenate dehydrogenase (NADP+) (L_ARONR), EC 1.3.1.78
   L-Arogenate + NADP+ <-> CO2 + NADPH + L-tyrosine  (cytosol)
   Genes: HMPREF1486_RS05745

6. L-Tyrosine Carboxy-Lyase (TYRCBOX), EC 4.1.1.25, 4.1.1.28
   H+ + L-tyrosine -> CO2 + Tyramine  (cytosol)
   Genes: HMPREF1486_RS31065

7. Tyramine:Oxygen Oxidoreductase (Deaminating) (Flavin-Containing) (Cytosol) (TYROXDAc), EC 1.4.3.21, 1.4.3.4, 1.4.9.2, 1.4.99.4
   H2O + O2 + Tyramine -> (4-hydroxyphenyl)acetaldehyde + Hydrogen peroxide + Ammonium  (cytosol)
   Genes: HMPREF1486_RS08210

8. Tyrosine Transaminase (TYRTA), EC 2.6.1.1, 2.6.1.5, 2.6.1.57, 2.6.1.9
   2-Oxoglutarate + L-tyrosine <-> 3-(4-hydroxyphenyl)pyruvate + L-glutamate  (cytosol)
   Genes: (HMPREF1486_RS31730 or HMPREF1486_RS03405 or HMPREF1486_RS19015 or HMPREF1486_RS32585 or HMPREF1486_RS00980) or (HMPREF1486_RS25865 and HMPREF1486_RS07580)

9. 4-Hydroxyphenylpyruvate:Oxygen Oxidoreductase (34HPPOR), EC 1.13.11.27
   3-(4-hydroxyphenyl)pyruvate + O2 -> CO2 + homogentisate  (cytosol)
   Genes: HMPREF1486_RS01390 or HMPREF1486_RS11480

10. Homogentisate:Oxygen 1, 2-Oxidoreductase (Decyclizing) (HGNTOR), EC 1.13.11.5
   homogentisate + O2 -> 4-maleylacetoacetate + H+  (cytosol)
   Genes: HMPREF1486_RS05505

11. prephenate dehydrogenase (PPND), EC 1.3.1.12
   NAD+ + Prephenate -> 3-(4-hydroxyphenyl)pyruvate + CO2 + NADH  (cytosol)
   Genes: HMPREF1486_RS13670 or HMPREF1486_RS19620